Organism: Desulfococcus multivorans DSM 2059, genome GCF_002009335.2 (Thermodesulfobacteriota); 3 of 6 orthologous groups of one pathway present.

- PpsA, Phosphoenolpyruvate synthase/pyruvate phosphate dikinase (COG0574; EC 2.7.9.1;EC 2.7.9.2): B2D07_RS07810 (WP_020875935.1, 886 aa), B2D07_RS08560 (WP_020875667.1, 912 aa), B2D07_RS10055 (WP_020875031.1, 997 aa), B2D07_RS15320 (WP_020877675.1, 1403 aa)
- PckA, Phosphoenolpyruvate carboxykinase, ATP-dependent (COG1866; EC 4.1.1.49): B2D07_RS00670 (WP_020875462.1, 547 aa)
- SuhB, Archaeal fructose-1,6-bisphosphatase (COG0483; EC 3.1.3.11): B2D07_RS05335 (WP_020877033.1, 262 aa)
Not found in this genome: PckG (COG1274), Fbp (COG0158), FbpC (COG3855)

Pathway or system: Gluconeogenesis.
